Organism: Aliarcobacter vitoriensis. Proteins placed by automatic annotation (unreviewed entries).

Sub-pathway: L-threonine from L-aspartate
Step 1 of 5: aspartate kinase (EC 2.7.2.4). Genes: CRU91_01325 (A0A366MWU7)
  L-aspartate + ATP = 4-phospho-L-aspartate + ADP [RHEA:23776]
Step 2 of 5: aspartate-semialdehyde dehydrogenase (EC 1.2.1.11). Genes: asd (CRU91_02785, A0A366MUE4)
  L-aspartate 4-semialdehyde + phosphate + NADP(+) = 4-phospho-L-aspartate + NADPH + H(+) [RHEA:24284]
Step 3 of 5: homoserine dehydrogenase (EC 1.1.1.3). Genes: CRU91_07450 (A0A366MTV2)
  L-homoserine + NADP(+) = L-aspartate 4-semialdehyde + NADPH + H(+) [RHEA:15761]
Step 4 of 5: homoserine kinase (EC 2.7.1.39). Genes: thrB (CRU91_06845, A0A366MRH8)
  L-homoserine + ATP = O-phospho-L-homoserine + ADP + H(+) [RHEA:13985]
Step 5 of 5: threonine synthase (EC 4.2.3.1). Genes: thrC (CRU91_08295, A0A366MSW4), CRU91_06975 (A0A366MU41)
  O-phospho-L-homoserine + H2O = L-threonine + phosphate [RHEA:10840]

Pathway: L-threonine biosynthesis (amino-acid biosynthesis) in Aliarcobacter vitoriensis.
